Alanine and Aspartate Metabolism in Lampropedia hyalina DSM 16112
Subsystem of EMBL GEMs Lampropedia hyalina DSM 16112, a genome-scale metabolic model of Lampropedia hyalina DSM 16112. It holds 8 reactions and 10 genes.
The model file names no subsystems; reactions are grouped by the subsystem or pathway that their identifiers have in BiGG, VMH, KEGG or MetaCyc, so a group may be only a fragment of its pathway.

reaction | equation | compartment | EC | gene rule | PMID
ALAR: Alanine racemase | L-Alanine <-> D-Alanine | cytosol | 5.1.1.1 | WP_073353593.1 | -
ALATA_L: L-alanine transaminase | 2-Oxoglutarate + L-Alanine <-> L-Glutamate + Pyruvate | cytosol | 2.6.1.2 | WP_073355291.1 or WP_073357172.1 or WP_084523047.1 | -
ASPTA: Aspartate transaminase | 2-Oxoglutarate + L-Aspartate <-> L-Glutamate + Oxaloacetate | cytosol | 2.6.1.1 | WP_073355674.1 or WP_073357172.1 or WP_084523047.1 | -
ASADi: Aspartate semialdehyde dehydrogenase  irreversible | 4-Phospho-L-aspartate + H+ + NADPH -> L-Aspartate 4-semialdehyde + NADP+ + Phosphate | cytosol | 1.2.1.11 | WP_073355563.1 | -
ASNN: L-asparaginase | L-Asparagine + H2O -> L-Aspartate + Ammonium | cytosol | 3.5.1.38 | WP_073356831.1 | -
ASNS2: Asparagine synthetase | L-Aspartate + ATP + Ammonium -> AMP + L-Asparagine + H+ + Diphosphate | cytosol | 6.3.1.1 | WP_073356831.1 | -
ASPO1: L-aspartate oxidase | L-Aspartate + H2O + O2 -> Hydrogen peroxide + Ammonium + Oxaloacetate | cytosol | 1.4.3.2 | WP_084522569.1 or WP_084522671.1 | -
ASPT: L-aspartase | L-Aspartate -> Fumarate + Ammonium | cytosol | 4.3.1.1 | WP_073354001.1 | -

Genes: WP_073353593.1, WP_073355291.1, WP_073357172.1, WP_084523047.1, WP_073355563.1, WP_073356831.1, WP_084522569.1, WP_084522671.1, WP_073354001.1, WP_073355674.1